Organism: Saccharum spontaneum
Source: MapMan bin assignment (PLAZA 5.0)

IMP inner mitochondrial membrane signal peptidase heterodimer (7):
Sspon.05G0034040-1C, Sspon.06G0017290-3D, Sspon.05G0027460-1B, Sspon.01G0050770-1C, Sspon.05G0027460-1P, Sspon.06G0017290-1A, Sspon.06G0017290-2B

MPP mitochondrial signal peptidase heterodimer (13):
Sspon.01G0006110-1A, Sspon.01G0006110-1P, Sspon.01G0006110-2P, Sspon.01G0006110-3D, Sspon.03G0022790-1A, Sspon.03G0022790-2B, Sspon.03G0022790-3C, Sspon.03G0022830-2B, Sspon.03G0031500-1B, Sspon.03G0031500-2D, Sspon.07G0003890-1A, Sspon.07G0003890-2B, Sspon.07G0003890-3D

Preprotein processing peptidase (5):
Sspon.04G0027380-2D Sspon.02G0028730-3D Sspon.02G0028730-2B Sspon.04G0027380-1B Sspon.02G0028730-1A

Mitochondrial intermediate peptidase (2):
Sspon.08G0003350-3C, Sspon.08G0003350-4D

Preprotein processing peptidase (4):
Sspon.05G0008520-1A Sspon.05G0008520-2B Sspon.05G0008520-3C Sspon.05G0008520-4D

Peptid degrading peptidase (5):
Sspon.04G0002780-1A, Sspon.04G0022240-1B, Sspon.04G0002780-4D, Sspon.04G0002830-1A, Sspon.04G0022260-1B

MapMan bin: Protein modification > targeting peptide maturation > mitochondrion
Identifier: 18.11.2
Parent bin: Protein modification > targeting peptide maturation
Child terms with annotated genes: Protein modification > targeting peptide maturation > mitochondrion > IMP inner mitochondrial membrane signal peptidase heterodimer (7); Protein modification > targeting peptide maturation > mitochondrion > MPP mitochondrial signal peptidase heterodimer (13); Protein modification > targeting peptide maturation > mitochondrion > preprotein processing peptidase (ICP55) (5); Protein modification > targeting peptide maturation > mitochondrion > mitochondrial intermediate peptidase (OCT1/MIP) (2); Protein modification > targeting peptide maturation > mitochondrion > preprotein processing peptidase (ATP23) (4); Protein modification > targeting peptide maturation > mitochondrion > targeting peptid degrading peptidase (PreP) (5)
